A KEGG organism pathway
Organism: Myxococcus stipitatus (Prokaryotes > Bacteria > Myxococcota > Myxococcus)
Derived from the reference map by orthology, which does not show that the pathway is active here.
Only part of this genome's gene assignments is listed here.

Reactions:
  D-Glucose 1-phosphate => UDP-glucose. UTP + D-Glucose 1-phosphate <=> Diphosphate + UDP-glucose (R00289, EC 2.7.7.9). Catalysed by UTP--glucose-1-phosphate uridylyltransferase: MYSTI_01442.
  D-Ribulose 5-phosphate <=> D-Xylulose 5-phosphate (R01529, EC 5.1.3.1). Catalysed by ribulose-phosphate 3-epimerase: MYSTI_06917.
  D-Ribulose 1-phosphate <=> Glycerone phosphate + Glycolaldehyde (R12696, EC 4.1.2.17). Catalysed by L-fuculose-phosphate aldolase: MYSTI_07007.

Name of this pathway: Pentose and glucuronate interconversions - Myxococcus stipitatus
KEGG pathway msd00040
Class: Metabolism > Carbohydrate metabolism
